Pathway: Glycerolipid metabolism - Novosphingobium pentaromativorans
KEGG pathway npn00561
Organism: Novosphingobium pentaromativorans (Prokaryotes > Bacteria > Alphaproteobacteria > Novosphingobium)
Genes are placed on KEGG's reference pathway by orthology. The organism may not use every step.
Class: Metabolism > Lipid metabolism

Reactions
* 1-Acyl-sn-glycerol 3-phosphate => Phosphatidate. Phosphatidate + CoA <=> 1-Acyl-sn-glycerol 3-phosphate + Acyl-CoA (R02241, EC 2.3.1.51). Catalysed by 1-acyl-sn-glycerol-3-phosphate acyltransferase: JI59_08940.
* Glycerol => sn-Glycerol 3-phosphate. ATP + Glycerol <=> ADP + sn-Glycerol 3-phosphate (R00847, EC 2.7.1.30). Catalysed by glycerol kinase: JI59_20470.
* Acyl phosphate + sn-Glycerol 3-phosphate => 1-Acyl-sn-glycerol 3-phosphate. Acyl phosphate + sn-Glycerol 3-phosphate <=> 1-Acyl-sn-glycerol 3-phosphate + Orthophosphate (R12241, EC 2.3.1.275). Catalysed by acyl phosphate:glycerol-3-phosphate acyltransferase: JI59_01625.
* 1,2-Diacyl-sn-glycerol => Phosphatidate. ATP + 1,2-Diacyl-sn-glycerol <=> ADP + Phosphatidate (R02240, EC 2.7.1.107). Catalysed by diacylglycerol kinase (ATP): JI59_10990.
* 1,2-Diacyl-sn-glycerol => 1,2-Diacyl-3-alpha-D-glucosyl-sn-glycerol. UDP-glucose + 1,2-Diacyl-sn-glycerol <=> UDP + 1,2-Diacyl-3-alpha-D-glucosyl-sn-glycerol (R10850, EC 2.4.1.337). Catalysed by 1,2-diacylglycerol 3-alpha-glucosyltransferase/glucuronosyltransferase: JI59_14165.
* Glycerol <=> Glycerone. Glycerol + NAD+ <=> Glycerone + NADH + H+ (R01034, EC 1.1.1.6). Catalysed by glycerol dehydrogenase: JI59_21430.
* D-Glyceraldehyde <=> D-Glycerate. D-Glyceraldehyde + NAD+ + H2O <=> D-Glycerate + NADH + H+ (R01752, EC 1.2.1.3). Catalysed by aldehyde dehydrogenase (NAD+): JI59_22690, JI59_17555, JI59_20350, JI59_21495, JI59_08400, JI59_09685.
* D-Glycerate => 3-Phospho-D-glycerate. ATP + D-Glycerate <=> ADP + 3-Phospho-D-glycerate (R01514, EC 2.7.1.31). Catalysed by D-glycerate 3-kinase: JI59_00725.
* Acyl-[acyl-carrier protein] => Acyl phosphate. Acyl-[acyl-carrier protein] + Orthophosphate <=> Acyl phosphate + Acyl-carrier protein (R12240, EC 2.3.1.274). Catalysed by phosphate acyltransferase: JI59_02760.
